Organism: Homo sapiens

Predicted complexes listed under this subunit:
- [this subunit], ZDHHC11 [hu.MAP3]

Subunit: APOB